DNA replication in Mesobacillus zeae

Class: Genetic information processing. Proteins placed by automatic annotation (unreviewed entries).

Member: ribonucleoside-diphosphate reductase (EC 1.17.4.1). Genes: D1970_04700 (A0A398BBD8), D1970_04695 (A0A398BFB9)
  a 2'-deoxyribonucleoside 5'-diphosphate + [thioredoxin]-disulfide + H2O = a ribonucleoside 5'-diphosphate + [thioredoxin]-dithiol [RHEA:23252]
